A KEGG organism pathway
Organism: Bremia lactucae (lettuce downy mildew) (Eukaryotes > Protists > Stramenopiles > Oomycetes)
Genes are placed on KEGG's reference pathway by orthology. The organism may not use every step.
Only part of this genome's gene assignments is listed here.

Reactions:
* L-Tyrosine <=> 3-(4-Hydroxyphenyl)pyruvate. L-Tyrosine + 2-Oxoglutarate <=> 3-(4-Hydroxyphenyl)pyruvate + L-Glutamate (R00734, EC 2.6.1.1, 2.6.1.9). Catalysed by histidinol-phosphate aminotransferase: CCR75_008416 (94352139); aspartate aminotransferase, mitochondrial: CCR75_000477 (94344255).
* 3,4-Dihydroxyphenylethyleneglycol <=> 3,4-Dihydroxymandelaldehyde. 3,4-Dihydroxyphenylethyleneglycol + NAD+ <=> 3,4-Dihydroxymandelaldehyde + NADH + H+ (R04880, EC 1.1.1.1). Catalysed by S-(hydroxymethyl)glutathione dehydrogenase / alcohol dehydrogenase: CCR75_003613 (94347378).

Name of this pathway: Tyrosine metabolism - Bremia lactucae (lettuce downy mildew)
KEGG pathway blac00350
Class: Metabolism > Amino acid metabolism
